Organism: Caballeronia terrestris. Proteins placed by automatic annotation (unreviewed entries).

Other members. Genes: AWB67_04363 (A0A158JWX1)

Pathway: 4-hydroxyphenylacetate degradation (aromatic compound metabolism) in Caballeronia terrestris.
